Organism: Mus musculus (translated from human by orthology)

Regulation collected from pathway and interaction resources:
- Map3k1 activates (majority of sources) or inhibits [this gene product] [ACSN, BioGRID, Cui2007, HINT, InnateDB, IntAct, KEGG, KEGG-MEDICUS, Kinexus, NCI-PID, PhosphoPoint, Reactome, SIGNOR, SPIKE, Wang, dbPTM, iPTMnet; PMID 11274345, 11777939, 12040186, 12738796, 12782630, 14585353, 15574420, 16488589, 17496910, 18855897, 19568798, 19615955, 21102635, 21614932, 16472679, 12228228, 12456688, 14581471, 15299005, 15866172, 18182252, 27806347, 9808624, 17276500, 10400627, 10521444, 7600582, 7992057, 8910292, 9305638, 9487126, 9712898, 9889102, 9891069, 17145710, 10086337, 10465784, 10567412, 10811803, 10982827, 11242034, 11447289, 11668179, 12048245, 12175651, 12419216, 12640133, 15170913, 15567848, 15863030, 16102570, 16227978, 16582911, 16887996, 17496911, 17673906, 19449109, 23180781, 23331499, 24027568, 26192618, 26552706, 7510700, 8551221, 9379049, 9582321, 19369195]
- Map3k7 (Mitogen-activated protein kinase kinase kinase 7) activates [this gene product] [ACSN, Cui2007, HPRD, KEGG-MEDICUS, NCI-PID, SIGNOR, SPIKE, TCRcuration, Wang; PMID 11274345, 12738796, 18855897, 20060931, 21614932, 12556533, 12709432, 9891069, 9278437, 10391247, 11280761, 11460167, 11477091, 12620219, 13130464, 14633987, 14660645, 15082531, 15125833, 16603398, 16799562, 17301840, 17363905, 18264787, 18641653, 19161412, 20164171, 21041997, 21133840, 21232017, 22941947, 23109003, 23681101, 24403530, 24699077, 24958845, 26192618, 8177321, 9851932]
- Map3k5 (Mitogen-activated protein kinase kinase kinase 5) activates [this gene product] [ACSN, BEL-Large-Corpus, Cui2007, HINT, HPRD, InnateDB, KEGG-MEDICUS, PhosphoPoint, PhosphoSite, REACH, RLIMS-P, Reactome, SIGNOR, Sparser, Wang, iPTMnet, phosphoELM; PMID 11274345, 12655147, 12738796, 18855897, 21614932, 15258908, 15310755, 16142216, 17541429, 18408005, 11053428, 15911620, 16000309, 9162092, 15998799, 19616017, 8974401, 12556535, 12878192, 15592525, 17462996, 18641653, 19392652, 21133840, 21232017, 23331499, 23850759, 24378531, 26192618]
- Map3k11 (Mitogen-activated protein kinase kinase kinase 11) activates [this gene product] [ACSN, Cui2007, HPRD, KEGG-MEDICUS, PhosphoNetworks, PhosphoPoint, PhosphoSite, SIGNOR, SignaLink3, Wang, iPTMnet, phosphoELM; PMID 11274345, 11777939, 12040186, 12738796, 14585353, 15574420, 17496910, 18000759, 18855897, 19151919, 19568798, 21614932, 11053428, 15911620, 16000309, 9162092, 10727406, 11335711, 15735676, 17276500, 23907458, 9003778, 15328343, 23331499, 8702571]
- Map3k2 activates [this gene product] [ACSN, CA1, Cui2007, HINT, HPRD, InnateDB, PhosphoPoint, SIGNOR, SPIKE, SignaLink3, Wang; PMID 11274345, 11777939, 12040186, 12738796, 12782630, 14585353, 15574420, 16488589, 17496910, 18855897, 19568798, 19615955, 21102635, 21614932, 9162092, 10713157, 17906693, 7997270, 11343802, 14734742, 18988627, 23331499]
- Mapk8 acts on [this gene product] [ELM, HINT, HPRD, InnateDB, IntAct, KEGG, PhosphoPoint, SPIKE; PMID 12788955, 23047924, 26370088, 11279118, 11707464, 12391307, 16533805, 32707033, 35271311, 9162092, 9808624, 11062067, 9661668, 10713157, 13130464, 15998799, 17145710]
- Map3k3 (Mitogen-activated protein kinase kinase kinase 3) activates [this gene product] [ACSN, Cui2007, HINT, SIGNOR, Wang; PMID 11274345, 11777939, 12040186, 12738796, 12782630, 14585353, 15574420, 16488589, 17496910, 18855897, 19568798, 19615955, 21102635, 21614932, 25043814, 9162092]
- Map3k10 (Mitogen-activated protein kinase kinase kinase 10) activates [this gene product] [ACSN, CA1, Cui2007, HPRD, KEGG-MEDICUS, SIGNOR, SignaLink3, Wang, iPTMnet; PMID 11274345, 11777939, 12040186, 12738796, 14585353, 15574420, 17496910, 18000759, 18855897, 19151919, 19568798, 21614932, 8702571, 9182538, 23331499]
- Rac2 activates [this gene product] [ACSN, NCI-PID, Wang; PMID 11274345, 11777939, 12040186, 12738796, 14585353, 15574420, 17496910, 18000759, 18855897, 19151919, 19568798, 21614932, 10727406, 11562357]
- Ephb1 (Ephrin type-B receptor 1) activates [this gene product] [ACSN, SIGNOR; PMID 11274345, 11777939, 12040186, 12738796, 14585353, 15574420, 17496910, 18000759, 18855897, 19151919, 19568798, 21614932, 26319181]
- Flt4 (Vascular endothelial growth factor receptor 3) activates [this gene product] [ACSN, Wang; PMID 11274345, 11777939, 12040186, 12738796, 14585353, 15574420, 17496910, 18000759, 18855897, 19151919, 19568798, 21614932]
- [this gene product] ([this gene product]) activates [this gene product] [HINT, HPRD, HPRD-phos, InnateDB, PhosphoSite, SIGNOR, iPTMnet, phosphoELM; PMID 20732303, 22828509, 9162092, 14504284, 16533805, 11053428, 15911620, 16000309]
- Map3k4 (Mitogen-activated protein kinase kinase kinase 4) activates [this gene product] [ACSN, Cui2007, HINT, HPRD, InnateDB, PhosphoPoint, SIGNOR, SPIKE, SignaLink3, Wang; PMID 11274345, 12738796, 18855897, 21614932, 15866172, 9305639, 9841871, 23331499]
- Mapk9 (Mitogen-activated protein kinase 9) acts on [this gene product] [ELM, HINT, HPRD, InnateDB, IntAct, Lit-BM-17, PhosphoPoint; PMID 12788955, 23047924, 26370088, 14699111, 35271311, 9841871, 11062067, 21900206]
- Taok2 (Serine/threonine-protein kinase TAO2) activates [this gene product] [ACSN, SIGNOR, SignaLink3; PMID 11274345, 12738796, 18855897, 21614932, 10660600, 23331499]
- Gadd45a (Growth arrest and DNA damage-inducible protein GADD45 alpha) activates [this gene product] [ACSN, SPIKE; PMID 11274345, 12738796, 18855897, 21614932, 10367887]
- Mapk14 (Mitogen-activated protein kinase 14) acts on [this gene product] [ELM, HINT, HPRD, InnateDB, PhosphoPoint; PMID 26538579, 9162092, 9808624, 7716521, 12788955]
- Tab1 (TGF-beta-activated kinase 1 and MAP3K7-binding protein 1) activates [this gene product] [ACSN, Wang; PMID 11274345, 12738796, 18855897, 20060931, 21614932]
- Tab2 (TGF-beta-activated kinase 1 and MAP3K7-binding protein 2) activates [this gene product] [ACSN, Wang; PMID 11274345, 12738796, 18855897, 20060931, 21614932]
- Tnfrsf1a (Tumor necrosis factor receptor superfamily member 1A) activates [this gene product] [ACSN, Cui2007, Wang; PMID 11274345, 12655147, 12738796, 18855897, 21614932]
- Tradd (Tumor necrosis factor receptor type 1-associated DEATH domain protein) activates [this gene product] [ACSN, Wang; PMID 11274345, 12655147, 12738796, 18855897, 21614932]
- Traf2 (TNF receptor-associated factor 2) activates [this gene product] [ACSN, Wang; PMID 11274345, 12655147, 12738796, 18855897, 21614932]
- Akt1 (RAC-alpha serine/threonine-protein kinase) inhibits [this gene product] [HINT, HPRD, HPRD-phos, InnateDB, NetworKIN, PhosphoPoint, PhosphoSite, REACH, SIGNOR, Sparser, Wang, iPTMnet, phosphoELM; PMID 11707464, 15998799, 17570479, 30680530]
- Map3k12 (Mitogen-activated protein kinase kinase kinase 12) activates [this gene product] [Cui2007, HPRD, KEGG-MEDICUS, REACH, SIGNOR, SignaLink3, Sparser, Wang; PMID 10187804, 25594179, 23331499, 8637721]
- Map3k8 (Mitogen-activated protein kinase kinase kinase 8) activates [this gene product] [HPRD, NCI-PID, PhosphoPoint, Reactome, SIGNOR, SPIKE, SignaLink3, Wang; PMID 8631303, 22435554, 15833743, 23331499]
- Flna activates [this gene product] [HPRD, KEGG, SIGNOR, SignaLink3, Wang; PMID 9006895, 20156194, 23331499]
- Map3k20 (Mitogen-activated protein kinase kinase kinase 20) activates [this gene product] [Cui2007, InnateDB, KEGG-MEDICUS, SIGNOR, SignaLink3, Wang; PMID 11836244, 11416147, 23331499]
- Pak1 activates [this gene product] [Cui2007, NCI-PID, Wang; PMID 10385525, 10791986]
- Sgk1 (Serine/threonine-protein kinase Sgk1) acts on [this gene product] [PhosphoSite, REACH, RLIMS-P, iPTMnet; PMID 17568772, 26869290]
- Sh3rf1 activates [this gene product] [SIGNOR, SignaLink3; PMID 12514131, 23331499]
- Spag9 (C-Jun-amino-terminal kinase-interacting protein 4) activates [this gene product] [HPRD, SignaLink3; PMID 12391307, 23331499]
- Stk4 (Serine/threonine-protein kinase 4) activates [this gene product] [SignaLink3; PMID 23331499, 9182538]
- Trib1 (Tribbles homolog 1) acts on [this gene product] [HPRD, PhosphoPoint, SPIKE; PMID 15299019, 17145710]
- Lrrk2 (Leucine-rich repeat serine/threonine-protein kinase 2) activates [this gene product] [SPIKE; PMID 19302196]
- Map2k7 (Dual specificity mitogen-activated protein kinase kinase 7) activates [this gene product] [InnateDB, Wang; PMID 13130464]
- Mapk12 (Mitogen-activated protein kinase 12) acts on [this gene product] [HPRD, PhosphoPoint; PMID 11062067]
- Mapk8ip1 (C-Jun-amino-terminal kinase-interacting protein 1) activates [this gene product] [CA1, Cui2007, Wang; PMID 9733513]
- Ppm1a (Protein phosphatase 1A) inhibits [this gene product] [DEPOD, InnateDB, KEGG, Wang; PMID 9707433]
- Ppp2ca (Serine/threonine-protein phosphatase 2A catalytic subunit alpha isoform) acts on [this gene product] [DEPOD; PMID 10322434]
- Ppp2cb (Serine/threonine-protein phosphatase 2A catalytic subunit beta isoform) acts on [this gene product] [DEPOD; PMID 10322434]
- Rock1 (Rho-associated protein kinase 1) activates [this gene product] [NCI-PID, Wang; PMID 15068801]
- Rock2 activates [this gene product] [NCI-PID, Wang; PMID 15068801]
- Srms inhibits [this gene product] [SIGNOR; PMID 37020040]
- Wdr62 activates [this gene product] [SIGNOR; PMID 30566428]
- Signalling regulators without a cited paper, each inhibits [this gene product]: Akt3 [KEGG, Wang]; Ppp2r5d [Wang]
- Signalling regulators without a cited paper, each activates [this gene product]: Bcar1, Cd40, Cd40lg, Cradd, Fadd, Faf1, Fas, Faslg, Rac2, Rac3, Tnf, Vegfc, Vegfd [Wang]; Crk [KEGG, Wang]; Daxx, Madd, Map2k1, Ptpa [Cui2007, Wang]; Map3k13, Map3k9 [Cui2007, KEGG-MEDICUS, Wang]; Map3k21 [KEGG-MEDICUS]
- Signalling regulators without a cited paper, each acts on [this gene product]: Pdk1 [HPRD, PhosphoSite, phosphoELM]
- Ar (Androgen receptor) regulates transcription of [this gene product] [HTRIdb; PMID 20610535]
- Hsf2 (Heat shock factor protein 2) represses transcription of [this gene product] [ARACNe-GTEx, TRRUST, DoRothEA confidence A; PMID 11557063]
- Phosphorylation at Ser78 by Akt1 [HPRD, KEA, PhosphoSite, REACH, SIGNOR, Sparser, phosphoELM; PMID 11707464, 17570479, 15998799, 30680530]; Sgk1 [PhosphoSite, REACH, RLIMS-P; PMID 17568772, 26869290]; Pdk1 [HPRD, PhosphoSite, phosphoELM]
- Phosphorylation at Ser255 by Map3k1 [KEA, NCI-PID, Reactome, dbPTM; PMID 17276500, 10400627, 10521444, 7600582, 7992057, 8910292, 9305638, 9487126, 9889102, 9891069, 19369195]; Map3k11 [HPRD, PhosphoNetworks, PhosphoSite, SIGNOR, phosphoELM; PMID 15328343, 9003778]; [this gene product] [HPRD, KEA, PhosphoSite, SIGNOR, phosphoELM; PMID 9162092]; Map3k12 [PhosphoSite, REACH, SIGNOR, Sparser; PMID 25594179]
- Phosphorylation at Thr259 by Map3k1 [NCI-PID, Reactome, SIGNOR, dbPTM; PMID 10400627, 10521444, 7600582, 7992057, 8910292, 9305638, 9487126, 9712898, 9889102, 9891069]; Map3k5 [BEL-Large-Corpus, HPRD, KEA, PhosphoSite, REACH, RLIMS-P, Reactome, SIGNOR, Sparser, phosphoELM; PMID 11053428, 15911620, 16000309, 9162092, 15998799, 19616017, 8974401]; Map3k11 [HPRD, KEA, PhosphoNetworks, PhosphoSite, SIGNOR, phosphoELM; PMID 11053428, 15911620, 16000309, 9162092, 10727406]; [this gene product] [HPRD, KEA, PhosphoSite, SIGNOR, phosphoELM; PMID 9162092, 11053428, 15911620, 16000309]; Map3k1 [SIGNOR; PMID 9712898]; Map3k12 [PhosphoSite]
- Binding partners, no direction known: Arrb1 [KEGG, SPIKE, Wang; PMID 19782076]; Cflar [HPRD, SPIKE; PMID 17110930]; Prkdc [SPIKE; PMID 16319174]; Xrcc5 [SPIKE; PMID 16319174]

Target: Map2k4
Identifier: P47809
Protein name: Dual specificity mitogen-activated protein kinase kinase 4